Organism: Sequoiadendron giganteum
Source: MapMan bin assignment (PLAZA 5.0)

CCB maturation system (7):
SEGI_10943, SEGI_22816, SEGI_35956, SEGI_20513, SEGI_01877, SEGI_37491, SEGI_34816

CCS maturation system (4):
SEGI_30892, SEGI_00968, SEGI_20066, SEGI_31484

Factor (1):
SEGI_26868

Factor (1):
SEGI_38988

Factor (1):
SEGI_41594

MapMan bin: Photosynthesis > photophosphorylation > cytochrome b6/f complex > assembly
Identifier: 1.1.2.9
Parent bin: Photosynthesis > photophosphorylation > cytochrome b6/f complex
Child terms with annotated genes: Photosynthesis > photophosphorylation > cytochrome b6/f complex > assembly > CCB cytochrome b6 maturation system (system IV) (7); Photosynthesis > photophosphorylation > cytochrome b6/f complex > assembly > CCS cytochrome f/c6 maturation system (system II) (4); Photosynthesis > photophosphorylation > cytochrome b6/f complex > assembly > assembly factor (HCF153) (1); Photosynthesis > photophosphorylation > cytochrome b6/f complex > assembly > assembly factor (HCF222) (1); Photosynthesis > photophosphorylation > cytochrome b6/f complex > assembly > assembly factor (DAC) (1)
